Organism: Klebsiella pneumoniae subsp. pneumoniae MGH 78578. Proteins placed by automatic annotation (unreviewed entries).

Member: glutathione gamma-glutamate hydrolase (EC 3.4.19.13); gamma-glutamyltransferase (EC 2.3.2.2). Genes: ggt (KPN_03807, A6TF60)
  an S-substituted glutathione + H2O = an S-substituted L-cysteinylglycine + L-glutamate [RHEA:59468]
  an N-terminal (5-L-glutamyl)-[peptide] + an alpha-amino acid = 5-L-glutamyl amino acid + an N-terminal L-alpha-aminoacyl-[peptide] [RHEA:23904]
  glutathione + H2O = L-cysteinylglycine + L-glutamate [RHEA:28807]

Pathway: glutathione metabolism (sulfur metabolism) in Klebsiella pneumoniae subsp. pneumoniae MGH 78578.
